Pathway: Phosphotransferase system (PTS) - Edwardsiella ictaluri
KEGG pathway eic02060
Organism: Edwardsiella ictaluri (Prokaryotes > Bacteria > Enterobacteria > Edwardsiella)
Derived from the reference map by orthology, which does not show that the pathway is active here.
Class: Environmental Information Processing > Membrane transport

[Interactions and regulation (reference wiring, genes placed by orthology)]
  NT01EI_1243 [ptsI] activates NT01EI_1244 [ptsH] by phosphorylation.
  NT01EI_1244 [ptsH] activates the complex of NT01EI_1242 [crr] + NT01EI_2361 [ptsG], NT01EI_2907 [nagE], NT01EI_1242 [crr], the complex of NT01EI_1719 [manZ] + NT01EI_1720 [manY] + NT01EI_1721 [manX], the complex of NT01EI_0776 [agaV]/NT01EI_2815 [agaV] + NT01EI_0778 [agaE]/NT01EI_2813 [agaE] + NT01EI_0777 [agaW]/NT01EI_2814 [agaW] + NT01EI_2812 [agaF], NT01EI_2812 [agaF] and the complex of NT01EI_3658 [ulaA] + NT01EI_3660 [ulaC] + NT01EI_3659 [ulaB] by phosphorylation.
  The complex of NT01EI_1242 [crr] + NT01EI_2361 [ptsG] is linked to D-Glucose 6-phosphate (relation type not given).
  The complex of NT01EI_1719 [manZ] + NT01EI_1720 [manY] + NT01EI_1721 [manX] is linked to D-Mannose 6-phosphate (relation type not given).
  NT01EI_2907 [nagE] is linked to N-Acetyl-D-glucosamine 6-phosphate (relation type not given).
  NT01EI_1242 [crr] is linked to Maltose 6'-phosphate/D-Glucose 6-phosphate (relation type not given).
  NT01EI_1242 [crr] is linked to Arbutin 6-phosphate/Salicin 6-phosphate/6-Phospho-beta-D-glucosyl-(1,4)-D-glucose (relation type not given).
  NT01EI_2812 [agaF] is linked to D-Galactosamine 6-phosphate (relation type not given).
  The complex of NT01EI_0776 [agaV]/NT01EI_2815 [agaV] + NT01EI_0778 [agaE]/NT01EI_2813 [agaE] + NT01EI_0777 [agaW]/NT01EI_2814 [agaW] + NT01EI_2812 [agaF] is linked to N-Acetyl-D-galactosamine 6-phosphate (relation type not given).
  NT01EI_1242 [crr] is linked to N-Acetylmuramic acid 6-phosphate (relation type not given).
  NT01EI_1242 [crr] is linked to alpha,alpha'-Trehalose 6-phosphate (relation type not given).
  The complex of NT01EI_3658 [ulaA] + NT01EI_3660 [ulaC] + NT01EI_3659 [ulaB] is linked to L-Ascorbate 6-phosphate (relation type not given).
  NT01EI_1243 [ptsI] activates NT01EI_2592 [fruB]/NT01EI_1244 [ptsH] by phosphorylation.
  NT01EI_2592 [fruB]/NT01EI_1244 [ptsH] activates NT01EI_2590 [fruA] by phosphorylation.
  D-Glucose is linked to the complex of NT01EI_1242 [crr] + NT01EI_2361 [ptsG] (relation type not given).
  D-Mannose is linked to the complex of NT01EI_1719 [manZ] + NT01EI_1720 [manY] + NT01EI_1721 [manX] (relation type not given).
  NT01EI_2591 [fruK] is linked to beta-D-Fructose 1,6-bisphosphate (relation type not given).
  N-Acetyl-D-glucosamine is linked to NT01EI_2907 [nagE] (relation type not given).
  Maltose/D-Glucose is linked to NT01EI_1242 [crr] (relation type not given).
  NT01EI_3258 [ptsP] activates NT01EI_0569 [ptsO] by phosphorylation.
  NT01EI_0569 [ptsO] activates NT01EI_0571 [ptsN] by phosphorylation.
  Arbutin/Salicin/Cellobiose is linked to NT01EI_1242 [crr] (relation type not given).
  N-Acetyl-D-galactosamine is linked to the complex of NT01EI_0776 [agaV]/NT01EI_2815 [agaV] + NT01EI_0778 [agaE]/NT01EI_2813 [agaE] + NT01EI_0777 [agaW]/NT01EI_2814 [agaW] + NT01EI_2812 [agaF] (relation type not given).
  D-Galactosamine is linked to NT01EI_2812 [agaF] (relation type not given).
  Nitrogen is linked to NT01EI_0571 [ptsN] (relation type not given).
  alpha,alpha-Trehalose is linked to NT01EI_1242 [crr] (relation type not given).
  N-Acetylmuramate is linked to NT01EI_1242 [crr] (relation type not given).
  Ascorbate is linked to the complex of NT01EI_3658 [ulaA] + NT01EI_3660 [ulaC] + NT01EI_3659 [ulaB] (relation type not given).

[Genes]
  NT01EI_1243: phosphoenolpyruvate-protein phosphotransferase, putative [K08483; EC 2.7.3.9]
  NT01EI_1244: phosphocarrier, HPr family [K02784]
  NT01EI_1242: PTS system, glucose subfamily, IIA component [K02777; EC 2.7.1.-]
  NT01EI_2361: PTS system, glucose-specific IIBC component, putative [K02779; EC 2.7.1.199]
  NT01EI_2907: PTS system, N-acetylglucosamine-specific IIbc component, putative [K02804; EC 2.7.1.193]
  NT01EI_1721: PTS system, mannose/fructose/sorbose family, IIB component [K02794; EC 2.7.1.191]
  NT01EI_1720: PTS system, mannose/fructose/sorbose family, IIC component [K02795]
  NT01EI_1719: PTS system, mannose/fructose/sorbose family, IID component [K02796]
  NT01EI_2812: PTS system, fructose IIA component domain protein [K02744; EC 2.7.1.-]
  NT01EI_0776: PTS system, mannose/fructose/sorbose family, IIB component [K02745; EC 2.7.1.-]
  NT01EI_2815: PTS system, mannose/fructose/sorbose family, IIB component [K02745; EC 2.7.1.-]
  NT01EI_0777: PTS system, sorbose-specific IIC component [K02746]
  NT01EI_2814: PTS system sorbose-specific IIc component [K02746]
  NT01EI_0778: PTS system mannose/fructose/sorbose family IID component [K02747]
  NT01EI_2813: PTS system mannose/fructose/sorbose family IID component [K02747]
  NT01EI_3660: ascorbate-specific phosphotransferase enzyme IIA, putative [K02821; EC 2.7.1.194]
  NT01EI_3659: ascorbate-specific phosphotransferase enzyme IIB, putative [K02822; EC 2.7.1.194]
  NT01EI_3658: ascorbate-specific permease IIc component UlaA, putative [K03475]
  NT01EI_2592: multiphosphoryl transfer protein, putative [K11183; EC 2.7.1.202]
  NT01EI_2590: PTS system, Fru family, IIBC component [K02770; EC 2.7.1.202]
  NT01EI_2591: 1-phosphofructokinase, putative [K00882; EC 2.7.1.56]
  NT01EI_3258: phosphoenolpyruvate-protein phosphotransferase, putative [K08484; EC 2.7.3.9]
  NT01EI_0569: phosphocarrier, HPr family protein [K08485]
  NT01EI_0571: PTS IIA-like nitrogen-regulatory protein PtsN, putative [K02806; EC 2.7.1.-]
